Organism: Triticum timopheevii subsp. timopheevii

Inferred computationally, by protein orthology, from the curated rice pathway; names of forms and residue numbers follow that pathway's proteins.

Steps in order:

Step 1: ATP phosphoribosyltransferase
Inputs: PRPP + ATP
Outputs: phosphoribosyl-ATP + PPi
Location: plastid stroma
Enzyme or catalyst: Homologues of ATP phosphoribosyltransferase (LOC_OS03G04169.1), ATP phosphoribosyltransferase activity (EC 2.4.2.17)
Where:
  PRPP = 5-O-phosphono-alpha-D-ribofuranosyl diphosphate
  phosphoribosyl-ATP = 1-(5-phospho-D-ribosyl)-ATP
  Homologues of ATP phosphoribosyltransferase (LOC_OS03G04169.1) = any of Tritim_EIv0.3_1020470, Tritim_EIv0.3_0899230
Followed by: step 2

Step 2: Phosphoribosyl-ATP pyrophosphatase
Inputs: phosphoribosyl-ATP + H2O
Outputs: PPi + phosphoribosyl-AMP
Location: plastid stroma
Enzyme or catalyst: Homologues of phosphoribosyl-ATP pyrophosphohydrolase (LOC_OS01G16940.1), phosphoribosyl-ATP diphosphatase activity (EC 3.6.1.31)
Where:
  phosphoribosyl-AMP = 1-(5-phospho-beta-D-ribosyl)-5'-AMP
  Homologues of phosphoribosyl-ATP pyrophosphohydrolase (LOC_OS01G16940.1) = any of Tritim_EIv0.3_0495730, Tritim_EIv0.3_0598580
Followed by: step 3

Step 3: Phosphoribosyl-AMP cyclohydrolase
Inputs: phosphoribosyl-AMP + H2O
Outputs: phosphoribosylformiminoAICAR-phosphate
Location: plastid stroma
Enzyme or catalyst: Homologues of phosphoribosyl-ATP pyrophosphohydrolase (LOC_OS01G16940.1), phosphoribosyl-AMP cyclohydrolase activity (EC 3.5.4.19)
Where:
  phosphoribosylformiminoAICAR-phosphate = 1-(5-phospho-beta-D-ribosyl)-5-[(5-phospho-beta-D-ribosylamino)methylideneamino]imidazole-4-carboxamide
Followed by: step 4

Step 4: N-(5'-phospho-D-ribosylformimino)-5-amino-1-(5''-phosphoribosyl)-4- imidazole carboxamide isomerase
Inputs: phosphoribosylformiminoAICAR-phosphate
Outputs: phosphoribulosylformimino-AICAR-P
Location: plastid stroma
Enzyme or catalyst: Homologues of 1-(5-phosphoribosyl)-5-((5-phosphoribosylamino)methylideneamino)imidazole-4-carboxamide isomerase (LOC_OS05G33260.1), 1-(5-phosphoribosyl)-5-[(5-phosphoribosylamino)methylideneamino]imidazole-4-carboxamide isomerase activity (EC 5.3.1.16)
Where:
  phosphoribulosylformimino-AICAR-P = 5-[(5-phospho-1-deoxy-D-ribulos-1-ylimino)methylamino]-1-(5-phospho-beta-D-ribosyl)imidazole-4-carboxamide
  Homologues of 1-(5-phosphoribosyl)-5-((5-phosphoribosylamino)methylideneamino)imidazole-4-carboxamide isomerase (LOC_OS05G33260.1) = any of Tritim_EIv0.3_0142040, Tritim_EIv0.3_0059190
Followed by: step 5

Step 5: Imidazoleglycerol phosphate synthase
Inputs: phosphoribulosylformimino-AICAR-P + L-Gln
Outputs: D-erythro-imidazole-glycerol-phosphate + L-Glu + AICAR
Location: plastid stroma
Enzyme or catalyst: Homologues of 1-(5-phosphoribosyl)-5-((5-phosphoribosylamino)methylideneamino)imidazole-4-carboxamide isomerase (LOC_OS05G33260.1), pentosyltransferase activity (EC 2.4.2)
Where:
  L-Gln = L-glutamine zwitterion
  D-erythro-imidazole-glycerol-phosphate = D-erythro-1-(imidazol-4-yl)glycerol 3-phosphate
  L-Glu = L-glutamate(1-)
  AICAR = 5-amino-1-(5-phospho-D-ribosyl)imidazole-4-carboxamide(2-)
Followed by: step 6

Step 6: Imidazoleglycerol-phosphate dehydratase
Inputs: D-erythro-imidazole-glycerol-phosphate
Outputs: imidazole acetol-phosphate + H2O
Location: plastid stroma
Enzyme or catalyst: Homologues of imidazoleglycerol-phosphate dehydratase (LOC_OS04G52710.1), imidazoleglycerol-phosphate dehydratase activity (EC 4.2.1.19)
Where:
  imidazole acetol-phosphate = 3-(imidazol-4-yl)-2-oxopropyl dihydrogen phosphate
  Homologues of imidazoleglycerol-phosphate dehydratase (LOC_OS04G52710.1) = any of Tritim_EIv0.3_0288110, Tritim_EIv0.3_0420990, Tritim_EIv0.3_0346430, Tritim_EIv0.3_0393890
Followed by: step 7

Step 7: Histidinol-phosphate aminotransferase
Inputs: imidazole acetol-phosphate + L-Glu
Outputs: L-histidinol-phosphate + 2OG
Location: plastid stroma
Enzyme or catalyst: Homologues of histidinol-phosphate transferase (LOC_OS02G47940.1), L-histidinol-phosphate:2-oxoglutarate transaminase activity (EC 2.6.1.9)
Where:
  2OG = 2-oxoglutarate(2-)
  Homologues of histidinol-phosphate transferase (LOC_OS02G47940.1) = any of Tritim_EIv0.3_1332330, Tritim_EIv0.3_1224020
Followed by: step 8

Step 8: Histidinol-phosphatase
Inputs: L-histidinol-phosphate + H2O
Outputs: L-histidinol + Pi
Location: plastid stroma
Enzyme or catalyst: Homologues of inositol-phosphate phosphatase (LOC_OS07G09330.1), histidinol-phosphatase activity (EC 3.1.3.15)
Where:
  Homologues of inositol-phosphate phosphatase (LOC_OS07G09330.1) = any of Tritim_EIv0.3_0596660, Tritim_EIv0.3_0492510
Followed by: step 9

Step 9: Histidinol dehydrogenase
Inputs: L-histidinol + NAD+
Outputs: NADH + L-histidinal
Location: plastid stroma
Enzyme or catalyst: Homologues of histidinol dehydrogenase (LOC_OS01G13190.1), histidinol dehydrogenase activity (EC 1.1.1.23)
Where:
  Homologues of histidinol dehydrogenase (LOC_OS01G13190.1) = any of Tritim_EIv0.3_0387650, Tritim_EIv0.3_0255420
Followed by: step 10

Step 10: Histidinol dehydrogenase
Inputs: NAD+ [plastid stroma] + H2O [plastid stroma] + L-histidinal [plastid stroma]
Outputs: L-His [cytosol] + NADH [plastid stroma]
Enzyme or catalyst: Homologues of histidinol dehydrogenase (LOC_OS01G13190.1) [plastid stroma], histidinol dehydrogenase activity (EC 1.1.1.23)
Where:
  L-His = L-histidine zwitterion

Members (16): Tritim_EIv0.3_0059190, Tritim_EIv0.3_0142040, Tritim_EIv0.3_0255420, Tritim_EIv0.3_0288110, Tritim_EIv0.3_0346430, Tritim_EIv0.3_0387650, Tritim_EIv0.3_0393890, Tritim_EIv0.3_0420990, Tritim_EIv0.3_0492510, Tritim_EIv0.3_0495730, Tritim_EIv0.3_0596660, Tritim_EIv0.3_0598580, Tritim_EIv0.3_0899230, Tritim_EIv0.3_1020470, Tritim_EIv0.3_1224020, Tritim_EIv0.3_1332330

Name of the pathway: Histidine biosynthesis I
Plant Reactome R-TTI-1119509; GO: L-histidine biosynthetic process (GO:0000105)

Parent pathway: Amino acid biosynthesis